Organism: Thermococcus profundus. Proteins placed by automatic annotation (unreviewed entries).

Other members. Genes: A3L09_02335 (A0A2Z2M907)

Pathway: L-methionine biosynthesis via de novo pathway (amino-acid biosynthesis) in Thermococcus profundus.
